Thiamine diphosphate biosynthesis in Natronorubrum aibiense

Class: Cofactor biosynthesis. Proteins placed by automatic annotation (unreviewed entries).

Sub-pathway: 4-methyl-5-(2-phosphoethyl)-thiazole from 5-(2-hydroxyethyl)-4-methylthiazole
Step 1 of 1: hydroxyethylthiazole kinase (EC 2.7.1.50). Genes: thiM (GCU68_05170, A0A5P9P1F7)
  5-(2-hydroxyethyl)-4-methylthiazole + ATP = 4-methyl-5-(2-phosphooxyethyl)-thiazole + ADP + H(+) [RHEA:24212]

Sub-pathway: thiamine phosphate from 4-amino-2-methyl-5-diphosphomethylpyrimidine and 4-methyl-5-(2-phosphoethyl)-thiazole
Step 1 of 1: thiamine phosphate synthase (EC 2.5.1.3). Genes: thiE (GCU68_05175, A0A5P9P1H1)
  2-[(2R,5Z)-2-carboxy-4-methylthiazol-5(2H)-ylidene]ethyl phosphate + 4-amino-2-methyl-5-(diphosphooxymethyl)pyrimidine + 2 H(+) = thiamine phosphate + CO2 + diphosphate [RHEA:47844]
  2-(2-carboxy-4-methylthiazol-5-yl)ethyl phosphate + 4-amino-2-methyl-5-(diphosphooxymethyl)pyrimidine + 2 H(+) = thiamine phosphate + CO2 + diphosphate [RHEA:47848]
  4-methyl-5-(2-phosphooxyethyl)-thiazole + 4-amino-2-methyl-5-(diphosphooxymethyl)pyrimidine + H(+) = thiamine phosphate + diphosphate [RHEA:22328]

Sub-pathway: thiamine diphosphate from thiamine phosphate
Step 1 of 1: thiamine-phosphate kinase (EC 2.7.4.16). Genes: thiL (GCU68_08065, A0A5P9P308)
  thiamine phosphate + ATP = thiamine diphosphate + ADP [RHEA:15913]

Not placed at a step:
Member: tRNA uracil 4-sulfurtransferase (EC 2.8.1.4). Genes: thiI (GCU68_14045, A0A5P9P618)
  [ThiI sulfur-carrier protein]-S-sulfanyl-L-cysteine + a uridine in tRNA + 2 reduced [2Fe-2S]-[ferredoxin] + ATP + H(+) = [ThiI sulfur-carrier protein]-L-cysteine + a 4-thiouridine in tRNA + 2 oxidized [2Fe-2S]-[ferredoxin] + AMP + diphosphate [RHEA:24176]
  [ThiS sulfur-carrier protein]-C-terminal Gly-Gly-AMP + S-sulfanyl-L-cysteinyl-[cysteine desulfurase] + AH2 = [ThiS sulfur-carrier protein]-C-terminal-Gly-aminoethanethioate + L-cysteinyl-[cysteine desulfurase] + A + AMP + 2 H(+) [RHEA:43340]
Member: phosphomethylpyrimidine synthase (EC 4.1.99.17). Genes: thiC (GCU68_12570, A0A5P9P574)
  5-amino-1-(5-phospho-beta-D-ribosyl)imidazole + S-adenosyl-L-methionine = 4-amino-2-methyl-5-(phosphooxymethyl)pyrimidine + CO + 5'-deoxyadenosine + formate + L-methionine + 3 H(+) [RHEA:24840]
Member: sulfide-dependent adenosine diphosphate thiazole synthase (EC 2.4.2.59). Genes: thi4 (GCU68_13250, A0A5P9P661)
  hydrogen sulfide + glycine + NAD(+) = ADP-5-ethyl-4-methylthiazole-2-carboxylate + nicotinamide + 3 H2O + H(+) [RHEA:55704]
